Organism: Gossypium arboreum
Source: PlantGSEA

Genes (1):
Cotton_A_03637

Gene list: TRANSCRIPTION_REGULATOR_LFY
LFY Transcription Regulator
